Thiamine diphosphate biosynthesis in Lysinibacillus macroides

Class: Cofactor biosynthesis. Proteins placed by automatic annotation (unreviewed entries).

Sub-pathway: 4-methyl-5-(2-phosphoethyl)-thiazole from 5-(2-hydroxyethyl)-4-methylthiazole
Step 1 of 1: hydroxyethylthiazole kinase (EC 2.7.1.50). Genes: thiM (ADM90_18995, A0A0N0CV45)
  5-(2-hydroxyethyl)-4-methylthiazole + ATP = 4-methyl-5-(2-phosphooxyethyl)-thiazole + ADP + H(+) [RHEA:24212]

Sub-pathway: thiamine phosphate from 4-amino-2-methyl-5-diphosphomethylpyrimidine and 4-methyl-5-(2-phosphoethyl)-thiazole
Step 1 of 1: thiamine phosphate synthase (EC 2.5.1.3). Genes: thiE (ADM90_19005, A0A0M9DIE5)
  2-[(2R,5Z)-2-carboxy-4-methylthiazol-5(2H)-ylidene]ethyl phosphate + 4-amino-2-methyl-5-(diphosphooxymethyl)pyrimidine + 2 H(+) = thiamine phosphate + CO2 + diphosphate [RHEA:47844]
  2-(2-carboxy-4-methylthiazol-5-yl)ethyl phosphate + 4-amino-2-methyl-5-(diphosphooxymethyl)pyrimidine + 2 H(+) = thiamine phosphate + CO2 + diphosphate [RHEA:47848]
  4-methyl-5-(2-phosphooxyethyl)-thiazole + 4-amino-2-methyl-5-(diphosphooxymethyl)pyrimidine + H(+) = thiamine phosphate + diphosphate [RHEA:22328]

Not placed at a step:
Member: tRNA uracil 4-sulfurtransferase (EC 2.8.1.4). Genes: thiI (ADM90_19015, A0A0N0UWE7)
  [ThiI sulfur-carrier protein]-S-sulfanyl-L-cysteine + a uridine in tRNA + 2 reduced [2Fe-2S]-[ferredoxin] + ATP + H(+) = [ThiI sulfur-carrier protein]-L-cysteine + a 4-thiouridine in tRNA + 2 oxidized [2Fe-2S]-[ferredoxin] + AMP + diphosphate [RHEA:24176]
  [ThiS sulfur-carrier protein]-C-terminal Gly-Gly-AMP + S-sulfanyl-L-cysteinyl-[cysteine desulfurase] + AH2 = [ThiS sulfur-carrier protein]-C-terminal-Gly-aminoethanethioate + L-cysteinyl-[cysteine desulfurase] + A + AMP + 2 H(+) [RHEA:43340]
Member: phosphomethylpyrimidine synthase (EC 4.1.99.17). Genes: thiC (ADM90_02300, A0A0M9DNH8)
  5-amino-1-(5-phospho-beta-D-ribosyl)imidazole + S-adenosyl-L-methionine = 4-amino-2-methyl-5-(phosphooxymethyl)pyrimidine + CO + 5'-deoxyadenosine + formate + L-methionine + 3 H(+) [RHEA:24840]
